D-gluconate degradation in Pleurotus ostreatus

Class: Carbohydrate acid metabolism. Proteins placed by automatic annotation (unreviewed entries).

Member: gluconokinase (EC 2.7.1.12). Genes: PC9H_007275 (A0A8H7DQ15)
  D-gluconate + ATP = 6-phospho-D-gluconate + ADP + H(+) [RHEA:19433]
